Chfr
Organism: Rattus norvegicus (translated from human by orthology)
Identifier: A0A8J8XDG1

Regulation collected from pathway and interaction resources:
Chfr inhibits Chfr [BioGRID, HINT, HPRD, Lit-BM-17, SIGNOR; PMID 12121644, 11807090, 11912157, 18172500, 20880844, 17442268]
A0A8I5ZXM5 acts on Chfr [HPRD, PhosphoPoint; PMID 15793587]
A6J4J4 acts on Chfr [SPIKE; PMID 17525332]
Brd4 acts on Chfr [HPRD, PhosphoPoint, SPIKE; PMID 16169070]
Usp7 activates Chfr [BioGRID, SIGNOR; PMID 17442268]
Signalling regulators without a cited paper, each activates Chfr: Akt1 [Wang]
Binding partners, no direction known: A0A8I6ACC3 [HPRD, SPIKE; PMID 16169070]; A6HGH9 [HPRD, SPIKE; PMID 16169070]; A6HV14 [HPRD, SPIKE; PMID 16169070]; Eef1g [HPRD, SPIKE; PMID 16169070]; Gabbr1 [HPRD, SPIKE; PMID 16169070]; Ube2d1 [HINT, HuRI, Lit-BM-17, SPIKE; PMID 11807090, 20388495, 22285184, 19549727]; Ube2d2 [HINT, HuRI, Lit-BM-17, SPIKE; PMID 11807090, 11912157, 19182791, 29643511, 19549727]; Ube2d3 [HINT, Lit-BM-17, SPIKE; PMID 11912157, 23268447, 19549727]; Ube2n [HINT, Lit-BM-17; PMID 23268447, 19549727]